A KEGG organism pathway
Organism: Corynebacterium macclintockiae (Prokaryotes > Bacteria > Actinomycetota > Corynebacterium)
Projected from a reference pathway through KEGG orthologs, so not all of it need apply to this organism.
Only part of this genome's gene assignments is listed here.

Genes:
* epsC (ACMX9P_08690): serine O-acetyltransferase [K00640; EC 2.3.1.30]

Name of this pathway: Exopolysaccharide biosynthesis - Corynebacterium macclintockiae
KEGG pathway cmal00543
Class: Metabolism > Glycan biosynthesis and metabolism

Extracellular polysaccharides or exopolysaccharides (EPS) are diverse macromolecules synthesized by microorganisms and secreted into the surrounding environment. Major parts of biofilms for bacterial communities are formed by exopolysaccharides, such as colonic acid, alginate, Psl polysaccharide, poly-N-acetyl-glucosamine and vibrio polysaccharide. Other examples of EPSs include amylovoran and stewartan in plant-pathogenic bacteria, as well as industrially used xanthan.
